Rhizophagus_irregularis_DAOM_181602=DAOM_197198_GEM (pwendering/RhiirGEM): Transport (part 2 of 2)
Organism: Rhizophagus irregularis DAOM 181602=DAOM 197198
274 reactions and 106 genes.

reaction | equation | compartment | EC | gene rule | PMID
r0444_x0: lauroyl coa transport x0 | lauroyl_coa [cytoplasm] + atp [peroxisome] + h2o [peroxisome] -> phosphate [peroxisome] + lauroyl_coa [peroxisome] + adp [peroxisome] | several | - | OCT59_022927 and OCT59_008129 | -
r0446_x0: octanoyl coa transport x0 | octanoyl_coa [cytoplasm] + atp [peroxisome] + h2o [peroxisome] -> phosphate [peroxisome] + octanoyl_coa [peroxisome] + adp [peroxisome] | several | - | OCT59_022927 and OCT59_008129 | -
r0458_e0: myo inositol transport | myo_inositol [extracellular] -> myo_inositol [cytoplasm] | several | - | OCT59_010101 | -
r0466_m0: 2 oxoisovalerate transport m0 | 3 methyl 2 oxobutanoate [cytoplasm] <-> 3 methyl 2 oxobutanoate [mitochondrion] | several | - | OCT59_025586 | -
r0472_m0: tetrahydrofolate transport m0 | tetrahydrofolate [cytoplasm] <-> tetrahydrofolate [mitochondrion] | several | - | OCT59_025586 | -
r0491_m0: nad plus transport m0 | nad [cytoplasm] -> nad [mitochondrion] | several | - | OCT59_013237 | - Closed in the default model.
r0511_m0: nad deamino nad transport m0 | nad [cytoplasm] + deamido_nad [cytoplasm] <-> nad [mitochondrion] + deamido_nad [mitochondrion] | several | - | OCT59_013237 | -
r0518_e0: l cysteine transport via diffusion | l_cysteine [extracellular] -> l_cysteine [cytoplasm] | several | - | OCT59_020258 | -
r0528_m0: gmp and nad transport ndt1p m0 | nad [cytoplasm] + gmp [cytoplasm] -> nad [mitochondrion] + gmp [mitochondrion] | several | - | OCT59_013237 | -
r0538_m0: damp and nad transport ndt1p m0 | nad [cytoplasm] + damp [cytoplasm] -> nad [mitochondrion] + damp [mitochondrion] | several | - | OCT59_013237 | -
r0554_m0: dgmp and nad transport ndt1p m0 | nad [cytoplasm] + dgmp [cytoplasm] -> nad [mitochondrion] + dgmp [mitochondrion] | several | - | OCT59_013237 | -
r0559_m0: amp and nad transport ndt1p m0 | nad [cytoplasm] + amp [cytoplasm] <-> nad [mitochondrion] + amp [mitochondrion] | several | - | OCT59_013237 | -
r0633_c0: palmitate transport | palmitate [extracellular] <-> palmitate [cytoplasm] | several | - | - | -
r0634_c0: palmitate transport r0 | palmitate [cytoplasm] <-> palmitate [endoplasmic reticulum] | several | - | - | -
r0795_x0: palmitate transport x0 | palmitate [cytoplasm] <-> palmitate [peroxisome] | several | - | OCT59_018371 | -
r0636_e0: fe3 transport | fe 3 plus [extracellular] -> fe 3 plus [cytoplasm] | several | - | OCT59_028346 | -
r0836_v0: fe3 transport ccc1 v0 | fe 3 plus [cytoplasm] -> fe 3 plus [vacuole] | several | - | OCT59_018748 or OCT59_017395 or OCT59_019827 | -
r0837_v0: fe3 transport ftr2 or smf3 v0 | fe 3 plus [vacuole] -> fe 3 plus [cytoplasm] | several | - | OCT59_028346 or OCT59_011911 | -
r0644_c0: mg transport | mg 2 plus [extracellular] -> mg 2 plus [cytoplasm] | several | - | - | -
r0645_c0: heme transport via abc system | atp [cytoplasm] + h2o [cytoplasm] + heme [extracellular] -> phosphate [cytoplasm] + adp [cytoplasm] + heme [cytoplasm] | several | - | - | -
r0955_r0: protoheme transport r0 | heme [cytoplasm] -> heme [endoplasmic reticulum] | several | - | - | -
r0647_c0: co transport | co 2 plus [extracellular] -> co 2 plus [cytoplasm] | several | - | - | -
r0652_c0: 4 aminobenzoate export | 4_aminobenzoate [cytoplasm] -> 4_aminobenzoate [extracellular] | several | - | - | -
r0653_m0: 4 aminobenzoate transport | 4_aminobenzoate [cytoplasm] <-> 4_aminobenzoate [mitochondrion] | several | - | - | -
r0654_m0: 4 hydroxy 2 oxoglutarate transport m0 | 4 hydroxy 2 oxoglutarate [cytoplasm] <-> 4 hydroxy 2 oxoglutarate [mitochondrion] | several | - | - | -
r0655_x0: 4 hydroxy 2 oxoglutarate transport x0 | 4 hydroxy 2 oxoglutarate [cytoplasm] -> 4 hydroxy 2 oxoglutarate [peroxisome] | several | - | - | -
r0656_m0: 5 aminolevulinate transport m0 | 5_aminolevulinate [mitochondrion] -> 5_aminolevulinate [cytoplasm] | several | - | - | -
r0658_e0: acetaldehyde transport | acetaldehyde [extracellular] -> acetaldehyde [cytoplasm] | several | - | - | -
r0659_x0: acetylcarnitine transpor x0 | o_acetylcarnitine [peroxisome] -> o_acetylcarnitine [cytoplasm] | several | - | - | -
r0498_m0: l carnitine o acyl l carnitine transport m0 | carnitine [mitochondrion] + o_acetylcarnitine [cytoplasm] <-> carnitine [cytoplasm] + o_acetylcarnitine [mitochondrion] | several | - | OCT59_001824 | -
r0914_x0: carnitine transport x0 | carnitine [cytoplasm] <-> carnitine [peroxisome] | several | - | - | -
r0665_e0: allantoin transport via proton symport | allantoin [extracellular] -> allantoin [cytoplasm] | several | - | - | -
r0668_n0: cdp transport n0 | cdp [cytoplasm] -> cdp [nucleus] | several | - | - | -
r0673_c0: co2 transport via diffusion | co2 [extracellular] <-> co2 [cytoplasm] | several | - | - | -
r0674_m0: co2 transport via diffusion m0 | co2 [cytoplasm] <-> co2 [mitochondrion] | several | - | - | -
r0683_c0: ethanolamine transport via diffusion | aminoethanol [extracellular] -> aminoethanol [cytoplasm] | several | - | - | -
r1018_r0: ethanolamine transport diffusion r0 | ethanolamine [endoplasmic reticulum] <-> aminoethanol [cytoplasm] | several | - | - | -
r0684_e0: ethanol transport via diffusion | ethanol [extracellular] -> ethanol [cytoplasm] | several | - | - | -
r0685_m0: fad carrier protein flx1 m0 | fad [cytoplasm] <-> fad [mitochondrion] | several | - | OCT59_004111 | -
r0686_m0: farnesyl diphosphate transport | farnesyldiphosphate [cytoplasm] -> farnesyldiphosphate [mitochondrion] | several | - | - | -
r0688_c0: d glucosamine 6 phosphate transport via diffusion | d glucosamine phosphate [extracellular] -> d glucosamine phosphate [cytoplasm] | several | - | - | -
r0689_m0: glycoaldehyde transport m0 | glycolaldehyde [mitochondrion] <-> glycolaldehyde [cytoplasm] | several | - | - | -
r0690_n0: gdp transport n0 | gdp [cytoplasm] -> gdp [nucleus] | several | - | - | -
r0691_c0: glyoxylate transport | glyoxalate [cytoplasm] -> glyoxalate [extracellular] | several | - | - | -
r0692_m0: glycerol 3 phosphate transport m0 | glycerol 3 phosphate [cytoplasm] -> glycerol 3 phosphate [mitochondrion] | several | - | - | -
r0695_c0: glutathione ox import via diffusion | oxidized_glutathione [extracellular] -> oxidized_glutathione [cytoplasm] | several | - | - | -
r0696_c0: glutathione red import via diffusion | gsh [extracellular] -> gsh [cytoplasm] | several | - | - | -
r0700_c0: indoleacetaldehyde transport | indoleacetaldehyde [cytoplasm] -> indoleacetaldehyde [extracellular] | several | - | - | -
r0701_m0: isoleucine transport m0 | l_isoleucine [mitochondrion] -> l_isoleucine [cytoplasm] | several | - | - | -
r0706_c0: nadp transporter | nadp [cytoplasm] -> nadp [extracellular] | several | - | - | -
r0708_c0: o2 transport via diffusion | o2 [extracellular] <-> o2 [cytoplasm] | several | - | - | -
r0709_r0: o2 transport r0 | o2 [cytoplasm] <-> o2 [endoplasmic reticulum] | several | - | - | -
r0710_m0: o2 transport m0 | o2 [cytoplasm] <-> o2 [mitochondrion] | several | - | - | -
r0713_c0: phenethylacetaldehyde transport via diffusion | alpha_tolualdehyde [cytoplasm] <-> alpha_tolualdehyde [extracellular] | several | - | - | -
r0714_c0: adenosine 3 5 bisphosphate transport | adenosine 3 5 bisphosphate [extracellular] -> adenosine 3 5 bisphosphate [cytoplasm] | several | - | - | -
r0715_m0: protoporphyrinogen ix transport m0 | protoporphyrinogenix [cytoplasm] -> protoporphyrinogenix [mitochondrion] | several | - | - | -
r0716_m0: prpp transport | 5 phospho alpha d ribose 1 diphosphate [cytoplasm] <-> 5 phospho alpha d ribose 1 diphosphate [mitochondrion] | several | - | - | -
r0718_m0: quinolinate transport m0 | quinolinate [cytoplasm] <-> quinolinate [mitochondrion] | several | - | - | -
r0721_c0: glucitol transport | d_gulitol [extracellular] -> d_gulitol [cytoplasm] | several | - | - | -
r0722_c0: sulfite export via diffusion | sulfite [cytoplasm] -> sulfite [extracellular] | several | - | - | -
r0723_r0: squalene 2 3 epoxide transport r0 | squalene 2 3 oxide [endoplasmic reticulum] -> squalene 2 3 oxide [cytoplasm] | several | - | - | -
r0727_m0: thiamine diphosphate transport m0 | tpp [cytoplasm] -> tpp [mitochondrion] | several | - | - | -
r0732_c0: xanthine transport via diffusion | xan [extracellular] -> xan [cytoplasm] | several | - | - | -
r0734_n0: high affinity ammonium transporter gintamt1 n0 | nh3 [cytoplasm] -> nh3 [nucleus] | several | - | OCT59_017389 | -
r0735_v0: low affinity ammonium transporter gintamt3 v0 | nh3 [cytoplasm] -> nh3 [vacuole] | several | - | OCT59_024697 | -
r0745_n0: h2o transport n0 | h2o [cytoplasm] -> h2o [nucleus] | several | - | - | -
r0746_n0: datp transport n0 | datp [cytoplasm] -> datp [nucleus] | several | - | - | -
r0747_n0: dctp transport n0 | dctp [cytoplasm] -> dctp [nucleus] | several | - | - | -
r0748_n0: dgtp transport n0 | dgtp [cytoplasm] -> dgtp [nucleus] | several | - | - | -
r0749_n0: dttp transport n0 | dttp [cytoplasm] -> dttp [nucleus] | several | - | - | -
r0825_e0: inorganic phosphate transporter ript5 ript6 | phosphate [extracellular] + 3 na_plus [extracellular] -> phosphate [cytoplasm] + 3 na_plus [cytoplasm] | several | - | OCT59_017406 or OCT59_019838 | -
r0838_m0: fe3 transport mmt1 m0 | fe2 plus [cytoplasm] -> fe 2 plus [mitochondrion] | several | - | OCT59_011116 | -
r0843_e0: mn transport smf1 | mn 2 plus [extracellular] -> mn 2 plus [cytoplasm] | several | - | OCT59_017352 | -
r0842_v0: mn transport ccc1 v0 | mn 2 plus [cytoplasm] -> mn 2 plus [vacuole] | several | - | OCT59_018748 or OCT59_017395 or OCT59_019827 | -
r0844_e0: zn transport zrt1 | zn 2 plus [extracellular] -> zn 2 plus [cytoplasm] | several | - | OCT59_011009 | -
r0845_r0: zn transport yke4 msc2 zrg17 r0 | zn 2 plus [cytoplasm] -> zn 2 plus [endoplasmic reticulum] | several | - | OCT59_019801 or OCT59_007358 or OCT59_013409 | -
r0846_v0: zn transport zrt3 riznt1 v0 | zn 2 plus [vacuole] -> zn 2 plus [cytoplasm] | several | - | OCT59_005578 or OCT59_011152 | -
r0853_x0: nadh shuttle x0 | amp [cytoplasm] + nadh [peroxisome] <-> nadh [cytoplasm] + amp [peroxisome] | several | - | OCT59_029451 | -
r0854_x0: nad shuttle x0 | amp [cytoplasm] + nad [peroxisome] <-> nad [cytoplasm] + amp [peroxisome] | several | - | OCT59_029451 | -
r0857_r0: phosphatidic acid transport er mito ermes ups1 mdm35 r0 | 1 2 diacyl sn glycerol 3 phosphate [endoplasmic reticulum] -> 1 2 diacyl sn glycerol 3 phosphate [mitochondrion] | several | - | OCT59_022345 and OCT59_005174 | -
r0862_c0: g3p transport | glycerol 3 phosphate [cytoplasm] <-> glycerol 3 phosphate [endoplasmic reticulum] | several | - | OCT59_010317 | -
r0868_r0: phosphatidylserine transport er mito ermes ups2 mdm35 r0 | phosphatidylserine [endoplasmic reticulum] -> phosphatidylserine [mitochondrion] | several | - | OCT59_022345 and OCT59_019772 | -
r0870_m0: phosphatidylethanolamine transport mito er ermes ups1 mdm35 m0 | phosphatidylethanolamine [mitochondrion] -> phosphatidylethanolamine [endoplasmic reticulum] | several | - | OCT59_022345 and OCT59_005174 | -
r0903_g0: udp glucose ump antiport g0 | udp_glucose [cytoplasm] + ump [Golgi] -> ump [cytoplasm] + udp_glucose [Golgi] | several | - | OCT59_005618 | -
r0904_g0: phosphate transport g0 | phosphate [Golgi] -> phosphate [cytoplasm] | several | - | OCT59_018723 | -
r0905_g0: h plus transport g0 | h_plus [Golgi] -> h_plus [cytoplasm] | several | - | - | -
r0906_g0: ceramide transport g0 | 9 methyl hexadecanoyl 4e 8e sphingadienine [endoplasmic reticulum] -> 9 methyl hexadecanoyl 4e 8e sphingadienine [Golgi] | several | - | - | -
r0907_g0: phytoceramide transport g0 | n palmitoyl phytoceramide [endoplasmic reticulum] -> n palmitoyl phytoceramide [Golgi] | several | - | - | -
r0908_g0: phosphatidyl 1d myo insoitol transport g0 | 1 phosphatidyl myo inositol [cytoplasm] -> 1 phosphatidyl myo inositol [Golgi] | several | - | - | -
r0911_g0: h2o transport g0 | h2o [cytoplasm] -> h2o [Golgi] | several | - | - | -
r0912_r0: co2 transport r0 | co2 [endoplasmic reticulum] <-> co2 [cytoplasm] | several | - | - | -
r0915_e0: carnitine transport | carnitine [extracellular] -> carnitine [cytoplasm] | several | - | - | -
r0919_m0: formate transport m0 | formate [cytoplasm] -> formate [mitochondrion] | several | - | - | -
r0928_e0: glcnac transporter ringt | n acetyl d glucosamine [extracellular] -> n acetyl d glucosamine [cytoplasm] | several | - | OCT59_004679 | -
r0954_m0: protoheme mitchondrial transport m0 | heme [mitochondrion] -> heme [cytoplasm] | several | - | - | -
r0958_r0: nadp transport r0 | nadp [cytoplasm] <-> nadp [endoplasmic reticulum] | several | - | - | -
r0959_r0: nadph transport r0 | nadph [cytoplasm] <-> nadph [endoplasmic reticulum] | several | - | - | -
r0963_v0: adp transport v0 | adp [vacuole] <-> adp [cytoplasm] | several | - | - | -
r0964_v0: h2o transport v0 | h2o [cytoplasm] <-> h2o [vacuole] | several | - | - | -
r1014_r0: stearoyl coa transport r0 | stearoyl_coa [endoplasmic reticulum] <-> stearyl_coa [cytoplasm] | several | - | - | -
r1016_e0: niacin transport | niacin [extracellular] <-> niacin [cytoplasm] | several | - | - | -
r1025_e0: molybdate transport | molybdate [extracellular] -> molybdate [cytoplasm] | several | - | OCT59_020259 | -
r1029_n0: utp transport n0 | utp [cytoplasm] -> utp [nucleus] | several | - | - | -
r1030_n0: gtp transport n0 | gtp [cytoplasm] -> gtp [nucleus] | several | - | - | -
r1031_r0: ctp transport r0 | ctp [cytoplasm] -> ctp [endoplasmic reticulum] | several | - | - | -
r1034_m0: riboflavin transport m0 | riboflavin [cytoplasm] -> riboflavin [mitochondrion] | several | - | - | -
r1041_n0: ppi transport n0 | ppi [nucleus] -> ppi [cytoplasm] | several | - | - | -
r1042_n0: atp transport n0 | atp [cytoplasm] -> atp [nucleus] | several | - | - | -
r1043_n0: adp transport n0 | adp [nucleus] -> adp [cytoplasm] | several | - | - | -
r1058_r0: h2o transport r0 | h2o [endoplasmic reticulum] <-> h2o [cytoplasm] | several | - | - | -
r1059_r0: malonyl coa transport r0 | malonyl_coa [cytoplasm] <-> malonyl_coa [endoplasmic reticulum] | several | - | - | -
r1060_m0: malonyl coa transport m0 | malonyl_coa [cytoplasm] <-> malonyl_coa [mitochondrion] | several | - | - | -
r1061_r0: atp transport r0 | atp [cytoplasm] <-> atp [endoplasmic reticulum] | several | - | - | -
r1062_r0: amp transport r0 | amp [endoplasmic reticulum] <-> amp [cytoplasm] | several | - | - | -
r1063_r0: ppi transport r0 | ppi [endoplasmic reticulum] <-> ppi [cytoplasm] | several | - | - | -
r1064_r0: pi transport r0 | phosphate [endoplasmic reticulum] <-> phosphate [cytoplasm] | several | - | - | -
r1065_r0: cmp transport r0 | cmp [endoplasmic reticulum] <-> cmp [cytoplasm] | several | - | - | -
r1069_x0: o2 transport x0 | o2 [cytoplasm] <-> o2 [peroxisome] | several | - | - | -
r1070_x0: h2o transport x0 | h2o [cytoplasm] <-> h2o [peroxisome] | several | - | - | -
r1071_x0: ppi transport x0 | ppi [peroxisome] <-> ppi [cytoplasm] | several | - | - | -
r1072_x0: butanoate transport x0 | atp [cytoplasm] + coa [cytoplasm] + butyrate [cytoplasm] + h2o [peroxisome] <-> phosphate [cytoplasm] + adp [cytoplasm] + coa [peroxisome] + butyrate [peroxisome] | several | - | - | -
r1084_e0: pyridoxine transport | pyridoxol [extracellular] <-> pyridoxol [cytoplasm] | several | - | - | -
r1088_x0: amp atp antiport x0 | atp [cytoplasm] + amp [peroxisome] <-> amp [cytoplasm] + atp [peroxisome] | several | - | OCT59_018756 | -
r1092_x0: atp transport x0 | atp [cytoplasm] <-> atp [peroxisome] | several | - | - | -
r1097_r0: icosanoyl coa transport r0 | h2o [endoplasmic reticulum] + atp [endoplasmic reticulum] + icosanoyl_coa [endoplasmic reticulum] -> icosanoyl_coa [cytoplasm] + adp [endoplasmic reticulum] + phosphate [endoplasmic reticulum] | several | 7.6.2.4 | - | -
r0436_x0: atp phosphohydrolase icosanoyl coa transporting x0 | atp [peroxisome] + h2o [peroxisome] + icosanoyl_coa [cytoplasm] <-> phosphate [peroxisome] + adp [peroxisome] + icosanoyl_coa [peroxisome] | several | 7.6.2.4 | OCT59_022927 and OCT59_008129 | -
r1134_r0: 16 1 d9 coa transport abc system r0 | atp [cytoplasm] + h2o [cytoplasm] + 9z hexadec 9 enoyl coa [endoplasmic reticulum] <-> phosphate [cytoplasm] + adp [cytoplasm] + 9z hexadecenoyl coa [cytoplasm] | several | - | OCT59_008129 or OCT59_025048 | -
r1135_r0: 18 1 d9 coa transport abc system r0 | oleoyl_coa [endoplasmic reticulum] <-> oleoyl_coa [cytoplasm] | several | - | OCT59_008129 or OCT59_025048 | -
r0525_x0: atp phosphohydrolase fatty acyl coa transporting x0 | oleoyl_coa [cytoplasm] + atp [peroxisome] + h2o [peroxisome] -> phosphate [peroxisome] + adp [peroxisome] + oleoyl_coa [peroxisome] | several | 7.6.2.4 | OCT59_022927 and OCT59_008129 | -
r1525_r0: linoleate transport r0 | linoleate [endoplasmic reticulum] -> linoleate [cytoplasm] | several | - | - | -
r1529_r0: adp transport r0 | adp [endoplasmic reticulum] -> adp [cytoplasm] | several | - | - | -
r1535_x0: glyoxylate transport x0 | glyoxalate [cytoplasm] <-> glyoxalate [peroxisome] | several | - | - | -
r1540_m0: citrulline transport diffusion m0 | citrulline [mitochondrion] <-> citrulline [cytoplasm] | several | - | - | -
r1542_m0: 4 hydroxy l glutamate transport diffusion m0 | 4 hydroxy l glutamate [cytoplasm] <-> 4 hydroxy l glutamate [mitochondrion] | several | - | - | -
r1560_c0: glycolate transport diffusion x0 | glycolate [cytoplasm] <-> glycolate [peroxisome] | several | - | - | -
r1568_r0: cholesterol transport r0 | cholesterol [endoplasmic reticulum] -> cholesterol [cytoplasm] | several | - | - | -
r1569_r0: diacyglyceride backbone transport g0 | 1 2 diacyl sn glycerol [Golgi] -> 1 2 diacyl sn glycerol [endoplasmic reticulum] | several | - | - | -
r1583_x0: coa transport x0 | coa [peroxisome] <-> coa [cytoplasm] | several | - | - | -
r1601_m0: beta alanine transport m0 | beta_alanine [cytoplasm] <-> beta_alanine [mitochondrion] | several | - | - | -
r1608_m0: dihydroneopterin transport m0 | 7 8 Dihydroneopterin [cytoplasm] <-> 7 8 Dihydroneopterin [mitochondrion] | several | - | - | -
r1609_m0: dihydrofolate transport m0 | dihydrofolate [mitochondrion] <-> dihydrofolate [cytoplasm] | several | - | - | -
r1632_e0: myristate transport | myristate [extracellular] -> myristate [cytoplasm] | several | - | - | -
r1634_r0: myristate transport r0 | myristate [cytoplasm] -> myristate [endoplasmic reticulum] | several | - | - | -
r1635_x0: myristate transport x0 | myristate [cytoplasm] -> myristate [peroxisome] | several | - | OCT59_018371 | -
r1638_r0: stearate transport r0 | stearate [cytoplasm] <-> stearate [endoplasmic reticulum] | several | - | - | -
r1639_x0: stearate transport x0 | stearate [cytoplasm] <-> stearate [peroxisome] | several | - | OCT59_018371 | -
r1642_r0: palmitoyl coa transport r0 | palmitoyl_coa [endoplasmic reticulum] <-> palmitoyl_coa [cytoplasm] | several | - | - | -
r1649_m0: adp atp transporter m0 | atp [mitochondrion] + adp [cytoplasm] <-> atp [cytoplasm] + adp [mitochondrion] | several | - | OCT59_001847 | -
r0827_e0: dipeptide transporter riptr2 alatyr | h_plus [extracellular] + ala_leu [extracellular] -> h_plus [cytoplasm] + ala_leu [cytoplasm] | several | - | OCT59_014644 | -
r0829_e0: copper import ctr1 or ctr3 or smf1 | cu 2 plus [extracellular] -> cu 2 plus [cytoplasm] | several | - | OCT59_014576 or GLOIN_2v1726366 or OCT59_017352 | -
r0840_g0: cu transporting atpase ccc2 g0 | cu 2 plus [cytoplasm] + atp [cytoplasm] + h2o [cytoplasm] -> phosphate [cytoplasm] + adp [cytoplasm] + cu 2 plus [Golgi] | several | 7.2.2.9 | OCT59_001906 or OCT59_017275 or OCT59_028060 | -
r0841_c0: cu transporting aptase crd1 | cu 2 plus [cytoplasm] + atp [cytoplasm] + h2o [cytoplasm] -> phosphate [cytoplasm] + cu 2 plus [extracellular] + adp [cytoplasm] | several | 7.2.2.8 | OCT59_028060 | -
r1023_v0: cu transport v0 | cu 2 plus [cytoplasm] -> cu 2 plus [vacuole] | several | - | - | -
r0839_v0: cu transport ctr2 v0 | cu 2 plus [vacuole] -> cu 2 plus [cytoplasm] | several | - | GLOIN_2v1726366 | -
r1648_e0: glycerol transport | h_plus [extracellular] + glycerol [extracellular] -> glycerol [cytoplasm] + h_plus [cytoplasm] | several | - | - | -